L-homocysteine biosynthesis in Streptomyces hawaiiensis

Class: Amino-acid biosynthesis. Proteins placed by automatic annotation (unreviewed entries).

Sub-pathway: L-homocysteine from S-adenosyl-L-homocysteine
Step 1 of 1: adenosylhomocysteinase (EC 3.13.2.1). Genes: ahcY (CEB94_16470, A0A6G5REN5)
  S-adenosyl-L-homocysteine + H2O = L-homocysteine + adenosine [RHEA:21708]
